Dimethylallyl diphosphate biosynthesis in Chaetops frenatus

Class: Isoprenoid biosynthesis. Proteins placed by automatic annotation (unreviewed entries).

Sub-pathway: dimethylallyl diphosphate from isopentenyl diphosphate
Step 1 of 1: isopentenyl-diphosphate Delta-isomerase (EC 5.3.3.2). Genes: Idi1 (CHAFRE_R04867, A0A7L3E0I1)
  isopentenyl diphosphate = dimethylallyl diphosphate [RHEA:23284]
